A KEGG organism pathway
Organism: Pelecanus crispus (Dalmatian pelican) (Eukaryotes > Animals > Birds > other Neoaves)
Genes are placed on KEGG's reference pathway by orthology. The organism may not use every step.

Genes
- SMARCA5 (104034963): SWI/SNF-related matrix-associated actin-dependent regulator of chromatin subfamily A member 5 [K11654; EC 5.6.2.-]
- BAZ1A (104028390): bromodomain adjacent to zinc finger domain protein 1A [K11655]
- 104032347: tyrosine-protein kinase BAZ1B-like [K11658]
- BAZ2B (104036933): bromodomain adjacent to zinc finger domain protein 2B [K26167]
- CHRAC1 (104026207): chromatin accessibility complex protein 1 [K11656]
- POLE3 (104028502): DNA polymerase epsilon subunit 3 [K02326; EC 2.7.7.7]
- RSF1 (104028669): LOW QUALITY PROTEIN: remodeling and spacing factor 1 [K11657]
- SMARCA1 (104035714): probable global transcription activator SNF2L1 [K11727; EC 5.6.2.-]
- BPTF (104034993): nucleosome-remodeling factor subunit BPTF [K11728]
- RBBP4 (104028279): histone-binding protein RBBP4 [K10752]
- RBBP7 (104028521): histone-binding protein RBBP7 [K11659]
- CHD4 (104024276): chromodomain-helicase-DNA-binding protein 4 [K11643; EC 5.6.2.-]
- HDAC1 (104025218): histone deacetylase 1 [K06067; EC 3.5.1.98]
- HDAC2 (104032354): histone deacetylase 2 [K06067; EC 3.5.1.98]
- MBD2 (104029683): methyl-CpG-binding domain protein 2 [K11590]
- MBD3 (104030042): methyl-CpG-binding domain protein 3 [K11591]
- MTA1 (104032186): metastasis-associated protein MTA1 [K11660]
- MTA3 (104035718): metastasis-associated protein MTA3-like [K11660]
- GATAD2A (104030301): transcriptional repressor p66-alpha [K23194]
- GATAD2B (104030543): transcriptional repressor p66-beta [K23194]
- PHF6 (104025072): PHD finger protein 6 isoform X1 [K23310]
- CDK2AP1 (104038782): cyclin-dependent kinase 2-associated protein 1 isoform X1 [K26454]
- SMARCA2 (104038570): probable global transcription activator SNF2L2 [K11647; EC 5.6.2.-]
- SMARCB1 (104031641): SWI/SNF-related matrix-associated actin-dependent regulator of chromatin subfamily B member 1 [K11648]
- SMARCC1 (104038845): SWI/SNF complex subunit SMARCC1 [K11649]
- SMARCD2 (104031552): SWI/SNF-related matrix-associated actin-dependent regulator of chromatin subfamily D member 2 [K11650]
- SMARCD1 (104032663): SWI/SNF-related matrix-associated actin-dependent regulator of chromatin subfamily D member 1 [K11650]
- SMARCE1 (104039186): LOW QUALITY PROTEIN: SWI/SNF-related matrix-associated actin-dependent regulator of chromatin subfamily E member 1 [K11651]
- ACTG1 (104025725): actin, cytoplasmic 2-like [K05692]
- ACTB (104026204): LOW QUALITY PROTEIN: actin, cytoplasmic 1-like [K05692]
- 104026703: actin, cytoplasmic type 5 isoform X1 [K05692]
- ACTL6A (104035044): actin-like protein 6A [K11340]
- BCL7B (104024050): B-cell CLL/lymphoma 7 protein family member B [K25605]
- BCL7A (104026322): B-cell CLL/lymphoma 7 protein family member A [K25605]
- SS18L1 (104025785): calcium-responsive transactivator isoform X1 [K15623]
- SS18 (104037443): protein SSXT [K15623]
- ARID1A (104030521): AT-rich interactive domain-containing protein 1A [K11653]
- DPF3 (104026253): zinc finger protein DPF3 [K22198]
- ARID2 (104035283): LOW QUALITY PROTEIN: AT-rich interactive domain-containing protein 2 [K11765]
- PBRM1 (104027362): protein polybromo-1 [K11757]
- BRD7 (104037657): LOW QUALITY PROTEIN: bromodomain-containing protein 7 [K11723]
- PHF10 (104032914): LOW QUALITY PROTEIN: PHD finger protein 10-like [K22197]
- BRD9 (104032737): bromodomain-containing protein 9 [K22184]
- BICRAL (104028655): GLTSCR1-like protein [K25613]
- INO80 (104036903): DNA helicase INO80 [K11665; EC 5.6.2.-]
- INO80C (104029017): LOW QUALITY PROTEIN: INO80 complex subunit C [K11667]
- INO80D (104037730): INO80 complex subunit D [K11668]
- NFRKB (104029765): nuclear factor related to kappa-B-binding protein [K11671]
- UCHL5 (104034230): ubiquitin carboxyl-terminal hydrolase isozyme L5 [K05610; EC 3.4.19.12]
- RUVBL1 (104032620): ruvB-like 1 [K04499; EC 5.6.2.4]
- ACTR5 (104027151): actin-related protein 5 [K11672]
- ACTR8 (104024577): actin-related protein 8 [K11673]
- DMAP1 (104033252): DNA methyltransferase 1-associated protein 1 [K11324]
- YEATS4 (104025868): YEATS domain-containing protein 4 [K11341]
- VPS72 (104030219): LOW QUALITY PROTEIN: vacuolar protein sorting-associated protein 72 homolog [K11664]
- 104023722: LOW QUALITY PROTEIN: histone H2A.J-like [K11251]
- H2AX (104024665): histone H2A.J [K11251]
- H2AZ1 (104025938): histone H2A.Z [K11251]
- 104026081: LOW QUALITY PROTEIN: histone H2A.V-like [K11251]
- 104026997: histone H2A-beta, sperm-like [K11251]
- 104026998: histone H2A, sperm-like [K11251]
- MACROH2A1 (104027908): core histone macro-H2A.1 isoform X1 [K11251]
- 104032657: histone H2A.V [K11251]
- MACROH2A2 (104038961): core histone macro-H2A.2 [K11251]
- ACTR6 (104024829): actin-related protein 6 [K11662]
- EP400 (104034961): E1A-binding protein p400 [K11320; EC 5.6.2.-]
- TRRAP (104028358): LOW QUALITY PROTEIN: transformation/transcription domain-associated protein-like [K08874]
- MORF4L1 (104027778): mortality factor 4-like protein 1 [K11339]
- MRGBP (104024192): MRG/MORF4L-binding protein [K11343]
- BRD8 (104033751): bromodomain-containing protein 8 [K11321]
- ING3 (104024043): inhibitor of growth protein 3 [K11319]
- EPC1 (104023815): enhancer of polycomb homolog 1 [K11322]
- EPC2 (104027419): enhancer of polycomb homolog 2 [K11322]
- MEAF6 (104039154): chromatin modification-related protein MEAF6 [K11344]

This pathway is ATP-dependent chromatin remodeling - Pelecanus crispus (Dalmatian pelican).
KEGG pathway pcri03082
Class: Genetic Information Processing > Chromosome
